Pathway: Tyrosine metabolism - Providencia vermicola
KEGG pathway pvc00350
Organism: Providencia vermicola (Prokaryotes > Bacteria > Enterobacteria > Providencia)
The steps and any description are KEGG's general ones. This genome's genes are matched to them by orthology.
Class: Metabolism > Amino acid metabolism

Homoprotocatechuate degradation, homoprotocatechuate => 2-oxohept-3-enedioate (module M00533, complete in this genome):
(1) 3,4-Dihydroxyphenylacetate <=> 2-Hydroxy-5-carboxymethylmuconate semialdehyde. 3,4-Dihydroxyphenylacetate + Oxygen <=> 2-Hydroxy-5-carboxymethylmuconate semialdehyde (R03303, EC 1.13.11.15). Catalysed by 3,4-dihydroxyphenylacetate 2,3-dioxygenase: hpaD (G3341_03900).
(2) 2-Hydroxy-5-carboxymethylmuconate semialdehyde <=> 5-Carboxymethyl-2-hydroxymuconate. 2-Hydroxy-5-carboxymethylmuconate semialdehyde + NAD+ + H2O <=> 5-Carboxymethyl-2-hydroxymuconate + NADH + H+ (R04418, EC 1.2.1.60). Catalysed by 5-carboxymethyl-2-hydroxymuconic-semialdehyde dehydrogenase: hpaE (G3341_03905).
(3) 5-Carboxymethyl-2-hydroxymuconate <=> 5-Carboxy-2-oxohept-3-enedioate (R04379, EC 5.3.3.10). Catalysed by 5-carboxymethyl-2-hydroxymuconate isomerase: G3341_03895.
(4) 5-Carboxy-2-oxohept-3-enedioate => 2-Hydroxyhepta-2,4-dienedioate. 5-Carboxy-2-oxohept-3-enedioate <=> 2-Hydroxyhepta-2,4-dienedioate + CO2 (R04380, EC 4.1.1.68). Catalysed by 5-oxopent-3-ene-1,2,5-tricarboxylate decarboxylase / 2-hydroxyhepta-2,4-diene-1,7-dioate isomerase: G3341_03910, G3341_03915.
(5) 2-Hydroxyhepta-2,4-dienedioate <=> 2-Oxohept-3-enedioate. 2-Oxohept-3-enedioate <=> 2-Hydroxyhepta-2,4-dienedioate (R04134, EC 5.3.3.-). Catalysed by 5-oxopent-3-ene-1,2,5-tricarboxylate decarboxylase / 2-hydroxyhepta-2,4-diene-1,7-dioate isomerase: G3341_03910, G3341_03915.

Further reactions:
  L-Tyrosine <=> 3-(4-Hydroxyphenyl)pyruvate. L-Tyrosine + 2-Oxoglutarate <=> 3-(4-Hydroxyphenyl)pyruvate + L-Glutamate (R00734, EC 2.6.1.1, 2.6.1.57, 2.6.1.9). Catalysed by aspartate aminotransferase: G3341_14070; histidinol-phosphate aminotransferase: G3341_09170, hisC (G3341_14485); aromatic-amino-acid transaminase: G3341_02450.
  3,4-Dihydroxyphenylacetaldehyde => 3,4-Dihydroxyphenylacetate. 3,4-Dihydroxyphenylacetaldehyde + NAD+ + H2O <=> 3,4-Dihydroxyphenylacetate + NADH + H+ (R03300, EC 1.2.1.39). Catalysed by phenylacetaldehyde dehydrogenase: G3341_02785.
  4-Hydroxyphenylacetaldehyde <=> 4-Hydroxyphenylacetate. 4-Hydroxyphenylacetaldehyde + NAD+ + H2O <=> 4-Hydroxyphenylacetate + NADH + H+ (R02695, EC 1.2.1.39). Catalysed by phenylacetaldehyde dehydrogenase: G3341_02785.
  4-Hydroxyphenylacetate => 3,4-Dihydroxyphenylacetate. 4-Hydroxyphenylacetate + Oxygen + NADH + H+ <=> 3,4-Dihydroxyphenylacetate + NAD+ + H2O (R02698, EC 1.14.14.9). Catalysed by 4-hydroxyphenylacetate 3-monooxygenase: hpaB (G3341_03820); flavin reductase (NADH): hpaC (G3341_03815).
  2-Hydroxyhepta-2,4-dienedioate => 2,4-Dihydroxyhept-2-enedioate. 2-Hydroxyhepta-2,4-dienedioate + H2O <=> 2,4-Dihydroxyhept-2-enedioate (R06897, EC 4.2.1.-). Catalysed by 2-oxo-hept-3-ene-1,7-dioate hydratase: hpaH (G3341_03880).
  2,4-Dihydroxyhept-2-enedioate => Succinate semialdehyde. Succinate semialdehyde + Pyruvate <=> 2,4-Dihydroxyhept-2-enedioate (R01647, EC 4.1.2.52). Catalysed by 4-hydroxy-2-oxoheptanedioate aldolase: hpaI (G3341_03875).
  Succinate semialdehyde => Succinate. Succinate semialdehyde + NAD+ + H2O <=> Succinate + NADH + H+ (R00713, EC 1.2.1.16). Catalysed by succinate-semialdehyde dehydrogenase / glutarate-semialdehyde dehydrogenase: G3341_02925, G3341_03885, G3341_16320.
  Succinate semialdehyde => Succinate. Succinate semialdehyde + NADP+ + H2O <=> Succinate + NADPH + H+ (R00714, EC 1.2.1.16, 1.2.1.79). Catalysed by succinate-semialdehyde dehydrogenase / glutarate-semialdehyde dehydrogenase: G3341_02925, G3341_03885, G3341_16320.
  2-Oxohept-3-enedioate => 2,4-Dihydroxyhept-2-enedioate. 2-Oxohept-3-enedioate + H2O <=> 2,4-Dihydroxyhept-2-enedioate (R04132, EC 4.2.1.-). Catalysed by 2-oxo-hept-3-ene-1,7-dioate hydratase: hpaH.
  3-Hydroxyphenylacetate => 3,4-Dihydroxyphenylacetate. 3-Hydroxyphenylacetate + Oxygen + NADH + H+ <=> 3,4-Dihydroxyphenylacetate + NAD+ + H2O (R03299, EC 1.14.14.9). Catalysed by 4-hydroxyphenylacetate 3-monooxygenase: hpaB; flavin reductase (NADH): hpaC.
  3,4-Dihydroxyphenylethyleneglycol <=> 3,4-Dihydroxymandelaldehyde. 3,4-Dihydroxyphenylethyleneglycol + NAD+ <=> 3,4-Dihydroxymandelaldehyde + NADH + H+ (R04880, EC 1.1.1.1). Catalysed by S-(hydroxymethyl)glutathione dehydrogenase / alcohol dehydrogenase: G3341_10550, G3341_20310; acetaldehyde dehydrogenase / alcohol dehydrogenase: adhE (G3341_09840).

Modules complete in this genome:
  Homoprotocatechuate degradation, homoprotocatechuate => 2-oxohept-3-enedioate (M00533)
